Organism: Brachypodium distachyon
Source: PlantRegMap
Method: promoter motif matches that lie in conserved elements or pass the FunTFBS conservation filter

Targets with a functional binding site (FunTFBS) (112):
Bradi1g67040, Bradi4g44260, Bradi1g14127, Bradi2g60252, Bradi4g44980, Bradi1g34930, Bradi1g40732, Bradi5g03640, Bradi3g13950, Bradi2g46355, Bradi4g25610, Bradi4g08340, Bradi2g38140, Bradi4g39430, Bradi1g53520, Bradi3g12627, Bradi4g02810, Bradi1g19980, Bradi4g19721, Bradi5g09210, Bradi3g47362, Bradi3g21096, Bradi5g03201, Bradi1g24580, Bradi2g08040,
Bradi2g38850, Bradi1g70920, Bradi1g76280, Bradi4g13219, Bradi5g09601, Bradi5g22410, Bradi1g78167, Bradi4g01882, Bradi2g45320, Bradi2g57597, Bradi3g21610, Bradi1g59951, Bradi1g53835, Bradi2g20250, Bradi2g15601, Bradi3g22010, Bradi4g28031, Bradi5g05226, Bradi4g14590, Bradi1g21585, Bradi3g14420, Bradi4g44901, Bradi2g34413, Bradi3g29465, Bradi1g38330,
Bradi2g45250, Bradi2g05940, Bradi4g07536, Bradi2g31515, Bradi1g34190, Bradi2g00750, Bradi1g15980, Bradi1g78190, Bradi1g59430, Bradi3g12710, Bradi4g23270, Bradi2g25260, Bradi2g54620, Bradi2g48160, Bradi1g47536, Bradi2g52987, Bradi1g68530, Bradi1g67440, Bradi2g21120, Bradi4g24522, Bradi4g17917, Bradi1g28273, Bradi4g37327, Bradi1g28267, Bradi2g10117,
Bradi1g18960, Bradi1g25727, Bradi2g55351, Bradi4g38750, Bradi1g21416, Bradi1g10300, Bradi1g40710, Bradi1g59820, Bradi1g40980, Bradi2g53310, Bradi1g08240, Bradi5g18647, Bradi4g08800, Bradi1g58460, Bradi1g39160, Bradi1g34920, Bradi1g43840, Bradi2g50280, Bradi1g24170, Bradi2g20165, Bradi2g48387, Bradi3g52080, Bradi3g38640, Bradi2g35620, Bradi1g29200,
Bradi3g18883, Bradi3g41320, Bradi4g23956, Bradi2g61640, Bradi1g04830, Bradi4g38450, Bradi1g48982, Bradi2g19890, Bradi1g20851, Bradi5g09370, Bradi2g00783, Bradi3g20810

Targets with a motif in a conserved element (407):
Bradi4g08054, Bradi5g19980, Bradi3g32090, Bradi1g11567, Bradi1g05793, Bradi1g37317, Bradi3g44315, Bradi3g42270, Bradi2g52993, Bradi4g30540, Bradi5g15205, Bradi2g43362, Bradi4g44650, Bradi3g44140, Bradi4g08055, Bradi2g02673, Bradi3g11156, Bradi3g27770, Bradi2g16420, Bradi2g01030, Bradi3g18412, Bradi2g03830, Bradi2g46432, Bradi2g39370, Bradi5g07220,
Bradi2g16666, Bradi1g17534, Bradi3g35231, Bradi1g05740, Bradi1g73150, Bradi3g48430, Bradi1g33560, Bradi1g05783, Bradi1g05804, Bradi5g15130, Bradi3g48170, Bradi5g12380, Bradi2g07116, Bradi5g14540, Bradi1g17570, Bradi4g37052, Bradi4g19732, Bradi4g23356, Bradi4g04781, Bradi3g03945, Bradi1g21787, Bradi5g07152, Bradi5g23847, Bradi2g53750, Bradi4g33495,
Bradi2g55567, Bradi3g18285, Bradi5g20759, Bradi4g09875, Bradi1g05778, Bradi2g02330, Bradi4g37322, Bradi2g13101, Bradi2g08620, Bradi5g23833, Bradi5g09323, Bradi2g46540, Bradi1g05779, Bradi1g39208, Bradi1g06907, Bradi3g27287, Bradi1g45465, Bradi4g43119, Bradi1g05715, Bradi1g05746, Bradi5g23821, Bradi1g05799, Bradi2g27930, Bradi2g37980, Bradi3g46728,
Bradi3g51840, Bradi4g17461, Bradi5g23837, Bradi2g52370, Bradi1g05765, Bradi1g54496, Bradi4g17820, Bradi2g12550, Bradi2g18130, Bradi1g05797, Bradi2g31611, Bradi4g35730, Bradi5g22839, Bradi2g23350, Bradi3g37230, Bradi1g64260, Bradi5g23880, Bradi5g06936, Bradi1g05748, Bradi3g18416, Bradi4g36900, Bradi1g39217, Bradi2g20993, Bradi3g27273, Bradi3g34830,
Bradi3g03943, Bradi2g05920, Bradi1g06980, Bradi1g59030, Bradi1g71637, Bradi3g34680, Bradi4g37050, Bradi3g37910, Bradi3g37311, Bradi2g13085, Bradi2g51990, Bradi1g72092, Bradi1g05738, Bradi4g32920, Bradi2g54177, Bradi4g13720, Bradi1g05786, Bradi4g40600, Bradi1g05794, Bradi5g27350, Bradi4g08059, Bradi1g64670, Bradi3g33005, Bradi3g31420, Bradi2g19720,
Bradi3g27291, Bradi4g15765, Bradi5g23854, Bradi4g17422, Bradi3g39960, Bradi3g27266, Bradi1g24270, Bradi3g27286, Bradi1g39180, Bradi2g38340, Bradi1g23270, Bradi4g31920, Bradi3g27281, Bradi2g35467, Bradi1g62110, Bradi5g10925, Bradi4g26112, Bradi1g54290, Bradi1g39204, Bradi2g20881, Bradi1g23580, Bradi2g18550, Bradi1g74541, Bradi2g00806, Bradi1g39209,
Bradi3g34961, Bradi5g20800, Bradi2g20997, Bradi3g50245, Bradi2g38124, Bradi4g35040, Bradi1g32457, Bradi4g03713, Bradi1g05768, Bradi1g05766, Bradi5g23867, Bradi5g08626, Bradi2g62641, Bradi1g07635, Bradi2g21100, Bradi2g09350, Bradi3g52400, Bradi1g52510, Bradi1g20080, Bradi1g05743, Bradi1g11050, Bradi1g77217, Bradi2g43740, Bradi1g47705, Bradi1g76650,
Bradi2g44750, Bradi5g12390, Bradi1g59130, Bradi3g27307, Bradi4g16755, Bradi1g46216, Bradi1g42365, Bradi1g67555, Bradi1g05767, Bradi1g05741, Bradi2g20966, Bradi4g17001, Bradi1g05750, Bradi2g38130, Bradi2g06920, Bradi4g44085, Bradi2g62540, Bradi1g05763, Bradi3g10300, Bradi1g34470, Bradi1g53230, Bradi1g39196, Bradi2g24840, Bradi2g37135, Bradi2g18300,
Bradi1g05785, Bradi4g08051, Bradi4g41470, Bradi4g34206, Bradi3g24450, Bradi2g49800, Bradi3g18887, Bradi3g27292, Bradi1g07180, Bradi1g05742, Bradi3g42910, Bradi2g58040, Bradi2g13083, Bradi2g12423, Bradi3g58946, Bradi5g09696, Bradi1g21018, Bradi3g45403, Bradi4g03730, Bradi5g05668, Bradi3g40980, Bradi1g05755, Bradi2g20340, Bradi1g56616, Bradi1g05752,
Bradi2g22810, Bradi1g25017, Bradi2g31870, Bradi3g42340, Bradi1g32451, Bradi2g03800, Bradi1g00517, Bradi1g77576, Bradi1g63071, Bradi1g70252, Bradi3g50397, Bradi5g10956, Bradi1g05724, Bradi5g23857, Bradi1g55230, Bradi5g06964, Bradi2g38680, Bradi3g58080, Bradi1g60664, Bradi1g05764, Bradi2g21460, Bradi5g17395, Bradi4g25510, Bradi5g10963, Bradi1g24230,
Bradi3g27303, Bradi2g47215, Bradi5g23861, Bradi2g07180, Bradi1g72160, Bradi4g15415, Bradi3g27780, Bradi3g33370, Bradi3g27328, Bradi1g06300, Bradi3g40590, Bradi4g40270, Bradi1g74930, Bradi4g36690, Bradi1g20840, Bradi2g10727, Bradi3g27295, Bradi1g15300, Bradi4g17790, Bradi1g56540, Bradi2g11707, Bradi1g05784, Bradi5g24950, Bradi2g17500, Bradi1g18840,
Bradi2g23050, Bradi4g30981, Bradi2g54980, Bradi5g23367, Bradi1g45747, Bradi5g23871, Bradi1g05777, Bradi2g53541, Bradi4g12200, Bradi3g19440, Bradi1g05739, Bradi1g47684, Bradi2g16591, Bradi3g18290, Bradi1g57560, Bradi5g10940, Bradi5g25291, Bradi1g39216, Bradi2g10822, Bradi1g18670, Bradi2g39410, Bradi1g12520, Bradi1g71475, Bradi3g27343, Bradi1g36860,
Bradi1g05774, Bradi4g21540, Bradi4g20741, Bradi1g05758, Bradi1g58471, Bradi3g27318, Bradi1g00412, Bradi2g13089, Bradi3g43195, Bradi1g39195, Bradi2g23700, Bradi5g02176, Bradi2g05922, Bradi4g33850, Bradi2g48890, Bradi1g39213, Bradi2g05700, Bradi1g34647, Bradi1g05792, Bradi1g19880, Bradi2g31680, Bradi3g25594, Bradi4g40540, Bradi1g37876, Bradi3g04768,
Bradi1g39191, Bradi5g10962, Bradi2g50750, Bradi3g19646, Bradi5g27071, Bradi5g05663, Bradi3g19150, Bradi2g11870, Bradi1g35090, Bradi3g27277, Bradi5g24902, Bradi3g23223, Bradi1g01172, Bradi5g24960, Bradi3g18415, Bradi1g21620, Bradi1g47519, Bradi1g05807, Bradi1g38118, Bradi1g28637, Bradi1g39207, Bradi2g50403, Bradi2g25883, Bradi3g07330, Bradi2g17210,
Bradi1g11310, Bradi1g34550, Bradi3g43192, Bradi3g36797, Bradi1g12955, Bradi1g05782, Bradi2g08663, Bradi4g40710, Bradi5g17187, Bradi2g30960, Bradi4g02630, Bradi4g23358, Bradi3g27344, Bradi3g27288, Bradi3g23226, Bradi4g17639, Bradi1g39201, Bradi2g11475, Bradi2g13084, Bradi2g26200, Bradi1g50870, Bradi4g13480, Bradi2g37310, Bradi2g35167, Bradi3g43822,
Bradi3g57220, Bradi3g42560, Bradi2g50350, Bradi3g27330, Bradi1g46652, Bradi4g17462, Bradi1g05788, Bradi2g02531, Bradi2g01095, Bradi4g31925, Bradi2g16670, Bradi3g41550, Bradi2g11457, Bradi5g09704, Bradi1g20380, Bradi5g03882, Bradi1g47515, Bradi5g18987, Bradi2g13079, Bradi3g36830, Bradi1g05753, Bradi1g69300, Bradi3g34567, Bradi1g02910, Bradi3g27312,
Bradi5g08370, Bradi1g59250, Bradi1g39222, Bradi1g10560, Bradi1g36260, Bradi5g01283, Bradi2g21003

Regulon: Bradi3g52880 targets
